Cell wall organisation > pectin > homogalacturonan > biosynthesis > methyltransferase (QUA)
Amborella trichopoda, MapMan bin assignment (PLAZA 5.0)

Identifier: 21.3.1.1.2
Parent bin: Cell wall organisation > pectin > homogalacturonan > biosynthesis

Genes assigned to this bin (1):
- ATR0757G209
